# Lipid metabolism > lipid degradation > fatty acid degradation > alpha-oxidation

Organism: Medicago truncatula
Source: MapMan bin assignment (PLAZA 5.0)

Lipid metabolism > lipid degradation > fatty acid degradation > alpha-oxidation > alpha dioxygenase (4):
- Medtr6g007763
- Medtr6g007767
- Medtr6g007770
- Medtr8g106800

Identifier: 5.7.3.4
Parent bin: Lipid metabolism > lipid degradation > fatty acid degradation
Child terms with annotated genes: Lipid metabolism > lipid degradation > fatty acid degradation > alpha-oxidation > alpha dioxygenase (4)
